Lipoprotein biosynthesis (signal peptide cleavage) in Spirosoma terrae

Class: Protein modification. Proteins placed by automatic annotation (unreviewed entries).

Other members. Genes: lspA (GK108_23730, A0A6L9LBM6)
